DNA damage response > base excision repair (BER) > apurinic/apyrimidinic (AP) endonuclease activities > AP-endonuclease (APE2)
Marchantia polymorpha, MapMan bin assignment (PLAZA 5.0)

Identifier: 14.5.10.2
Parent bin: DNA damage response > base excision repair (BER) > apurinic/apyrimidinic (AP) endonuclease activities

Genes assigned to this bin (1):
- Mapoly0107s0007
